Organism: Oryza sativa japonica
Source: OryzaCyc PMN 17 (computationally predicted pathway/genome database)

Reactions in order:
1. S-methyl-5'-thioadenosine + H2O => 5-(methylsulfanyl)-D-ribose + adenine (EC 3.2.2.9, 3.2.2.16)
   enzyme: adenosylhomocysteine nucleosidase, encoded by Os06g0112200, Os05g0228000, Os01g0229800, Os06g0112100
2. ATP + 5-(methylsulfanyl)-D-ribose => H+ + ADP + S-methyl-5-thio-α-D-ribose 1-phosphate (EC 2.7.1.100)
   enzyme: MTR kinase, encoded by MTK1 (Os04g0669800); evidence: PMID 15557090. Note: 5-Methylthioribose kinases catalyze the phosphorylation of the C-1 hydroxyl group of the ribose moiety of methylthioribose (MTR) to yield 5-methylthioribose-1-phosphate. The MTR kinase, MTK1 encoded by the rice MTK1 gene has been expressed in E.coli and purified for kinetic analysis. The specific activity of the purified enzyme was determined to be 19.4 nmol.min^-1.mg^-1 of enzyme; a factor much lower (3- to 30-fold less) than that found for bacterial MTR kinases. A plot of substrate versus velocity yielded a sigmoidal-shaped rather than a parabolic curve that suggested cooperative enzyme kinetics. The resulting K0.5 for MTR at ATP = 4 mM was estimated at 16.8 μM, while K0.5 for ATP at MTR = 100 μM was 184 μM [PMID 15557090]. In vivo, regulation of rice MTK genes was linked to sulfur metabolism, where very high gene induction was noted in sulfur-deprived plants (while omission of iron or nitrogen from the nutrient solution resulted in slight down-regulation of those genes) [PMID 15557090].
   enzyme: S-methyl-5-thioribose kinase, encoded by Os04g0669900

Genes (6): Os06g0112200, Os05g0228000, Os01g0229800, Os06g0112100, MTK1, Os04g0669900

Pathway name: S-methyl-5'-thioadenosine degradation I

Identifier: PWY-6754
Pathway class: S-methyl-5'-thioadenosine Degradation
Linked pathways: S-methyl-5-thio-α-D-ribose 1-phosphate -> S-methyl-5-thio-α-D-ribose 1-phosphate degradation I; S-methyl-5'-thioadenosine -> spermine biosynthesis -> spermidine biosynthesis I
References: PMID 8694776, 12022921, 2854458

Summary:
Supporting evidence for this pathway in Oryza sativa Japonica Group: This pathway is on the list of Ubiquitous Plant Pathways (UPP) that was generated for the COMET project, which includes pathways that are thought to be present in all or most land plants. All UPP pathways are automatically imported into databases regardless of Pathologic predictions. Summary from MetaCyc: General Background S-methyl-5'-thioadenosine (MTA) is a side product in the biosynthesis of several important compounds. An important case is polyamine synthesis, where L-methionine is consumed through the utilization of S-adenosyl-L-methionine (SAM) in a reaction that releases MTA (see the pathway superpathway of polyamine biosynthesis II). MTA is a strong inhibitor of polyamine biosynthesis and transmethylation reactions, and its concentration needs to be tightly regulated. Another example is found in the pathogen Pseudomonas aeruginosa, where MTA is a by product in the synthesis of the autoinducer compounds PAI-1 and PAI-1-2 (see autoinducer AI-1 biosynthesis). To ensure that the pathways that produce MTA as a byproduct are not blocked, the organism must remove this compound. The most common way of achieving it is through the methionine salvage pathway, in which MTA is recycled through a series of reactions back to AMP and L-methionine. While the methionine salvage pathway is widely conserved, its initial steps, converting MTA to S-methyl-5-thio-α-D-ribose 1-phosphate, differ among microorganisms and plants (such as the bacteria Klebsiella pneumoniae [PMID 8694776] and Bacillus subtilis [PMID 12022921]), protozoans (such as Giardia intestinalis and Plasmodium falciparum [PMID 2854458]) and mammalian cells. The different routes employed by these organisms are described in the different pathways under S-methyl-5'-thioadenosine Degradation. About This Pathway This pathway is found mostly in bacteria and plants. In it MTA is degraded to S-methyl-5-thio-α-D-ribose 1-phosphate (MTRP) in two steps; MTA is initially cleaved to adenine and 5-(methylsulfanyl)-D-ribose (MTR) by ENZRXN-1450, followed by phosphorylation of MTR to MTRP by KP1_RS07375-MONOMER.
